L-phenylalanine biosynthesis in Nocardia brasiliensis ATCC 700358

Class: Amino-acid biosynthesis. Proteins placed by automatic annotation (unreviewed entries).

Sub-pathway: phenylpyruvate from prephenate
Step 1 of 1: prephenate dehydratase (EC 4.2.1.51). Genes: pheA (O3I_000465, K0EQH9)
  prephenate + H(+) = 3-phenylpyruvate + CO2 + H2O [RHEA:21648]
